EMBL GEMs Ideonella sakaiensis 201 F6: Aromatic Compound degradation
Organism: Ideonella sakaiensis 201 F6
6 reactions and 5 genes.
The model file names no subsystems; reactions are grouped by the subsystem or pathway that their identifiers have in BiGG, VMH, KEGG or MetaCyc, so a group may be only a fragment of its pathway.

- ATP + CoA + 4 H+ + Benzoate → AMP + Diphosphate + Benzoyl-CoA in the cytosol. Benzoate CoA ligase (EC 6.2.1.25), encoded by WP_082368384.1.
- CoA + 4 H+ + O-Succinylbenzoyl-CoA ⇌ Succinyl-CoA + Benzoyl-CoA in the cytosol. Benzoylsuccinyl-CoA thiolase, no gene assigned.
- 4 H+ + Succinyl-CoA + Benzoate ⇌ Succinate + Benzoyl-CoA in the cytosol. Succinyl:benzoate CoA transferase, no gene assigned.
- H2O + NAD+ + 4-Hydroxybenzaldehyde → 4-Hydroxybenzoate + 2 H+ + NADH in the cytosol. VNDH 2 (EC 1.2.1.64), encoded by WP_082368277.1.
- 4-Hydroxybenzoate + ATP + CoA → AMP + Diphosphate + 4 hydroxybenoyl CoA in the cytosol. 4-hydroxybenzoate--coenzyme A ligase (EC 6.2.1.27), encoded by WP_082368384.1.
- 6 H+ + 4 hydroxybenoyl CoA + Ferredoxin (reduced form 4:2) → H2O + Benzoyl-CoA + Ferredoxin (oxidized form 4:2) in the cytosol. 4-hydroxybenzoylCoA reducatse, encoded by WP_054018051.1 and WP_054021605.1 and WP_054021606.1.